EMBL GEMs Actinomyces vulturis VUL7: Cysteine Metabolism
Organism: Actinomyces vulturis VUL7
10 reactions and 8 genes.
The model file names no subsystems; reactions are grouped by the subsystem or pathway that their identifiers have in BiGG, VMH, KEGG or MetaCyc, so a group may be only a fragment of its pathway.

reaction | equation | compartment | EC | gene rule | PMID
AMPTASECG: Alanyl aminopeptidase (cys-gly) | Cys-Gly + H2O → L-Cysteine + Glycine | cytosol | 3.4.13.18 | WP_067781467.1 or WP_089024728.1 | -
AHSERL4: Cysteine synthase  Thiosulfate | O-Acetyl-L-serine + Reduced thioredoxin + Thiosulfate ⇌ Acetate + L-Cysteine + H+ + Sulfite + Oxidized thioredoxin | cytosol | 2.5.1.47, 2.5.1.49, 4.2.99.8 | WP_083090332.1 | -
SADT2: Sulfate adenyltransferase | ATP + GTP + H2O + Sulfate → Adenosine 5'-phosphosulfate + GDP + Phosphate + Diphosphate | cytosol | 2.7.7.4 | WP_067779013.1 | -
ADSK: Adenylyl-sulfate kinase | Adenosine 5'-phosphosulfate + ATP → ADP + H+ + 3'-Phosphoadenylyl sulfate | cytosol | 2.7.1.25 | WP_067781931.1 | -
PAPSR: Phosphoadenylyl-sulfate reductase (thioredoxin) | 3'-Phosphoadenylyl sulfate + Reduced thioredoxin → 2 H+ + Adenosine 3',5'-bisphosphate + Sulfite + Oxidized thioredoxin | cytosol | 1.8.4.8 | WP_067779644.1 | -
BPNT: 3',5'-bisphosphate nucleotidase | H2O + Adenosine 3',5'-bisphosphate → AMP + Phosphate | cytosol | 3.1.3.7 | - | -
SERAT: Serine O-acetyltransferase | Acetyl-CoA + L-Serine ⇌ O-Acetyl-L-serine + CoA | cytosol | 2.3.1.30 | WP_067782253.1 | -
CYSS: Cysteine synthase | O-Acetyl-L-serine + Hydrogen sulfide → Acetate + L-Cysteine + H+ | cytosol | 2.5.1.65 | WP_083090332.1 | -
CYSS_2: Cysteine synthase | O-Acetyl-L-serine + Hydrogen sulfide → Acetate + L-Cysteine | cytosol | 2.5.1.47, 2.5.1.65 | WP_083090332.1 | -
SLCYSS: O-acetyl-L-serine sulfhydrylase | O-Acetyl-L-serine + Thiosulfate → Acetate + S-Sulfo-L-cysteine | cytosol | 2.5.1.47 | WP_067781536.1 or WP_083090332.1 | -